RNA processing > ribonuclease activities > endoribonuclease (RNase Z)
Miscanthus sinensis, MapMan bin assignment (PLAZA 5.0)

Identifier: 16.6.1
Parent bin: RNA processing > ribonuclease activities

Genes assigned to this bin (9):
- Misin04G225500
- Misin08G084700
- Misin17G109500
- Misin07G113100
- Misin05G010700
- Misin08G112500
- MisinT248200
- Misin06G000300
- Misin07G088600
